A KEGG organism pathway
Organism: Xylella fastidiosa M12 (Prokaryotes > Bacteria > other Gammaproteobacteria > Xylella)
Derived from the reference map by orthology, which does not show that the pathway is active here.

[Reaction sequence 1]
Step 1: Acetyl-CoA + Oxaloacetate <=> Citrate. Citrate + CoA <=> Acetyl-CoA + H2O + Oxaloacetate (R00351, EC 2.3.3.1). Catalysed by citrate synthase: Xfasm12_0874.
Step 2: Citrate <=> Isocitrate. Citrate <=> cis-Aconitate + H2O (R01325, EC 4.2.1.3). Catalysed by aconitate hydratase: Xfasm12_0254; aconitate hydratase 2 / 2-methylisocitrate dehydratase: Xfasm12_0257. Then: Isocitrate <=> cis-Aconitate + H2O (R01900, EC 4.2.1.3). Catalysed by aconitate hydratase: Xfasm12_0254; aconitate hydratase 2 / 2-methylisocitrate dehydratase: Xfasm12_0257. Alternatively: Citrate <=> Isocitrate (R01324, EC 4.2.1.3). Catalysed by aconitate hydratase: Xfasm12_0254; aconitate hydratase 2 / 2-methylisocitrate dehydratase: Xfasm12_0257.
Step 3: Isocitrate => 2-Oxoglutarate. Isocitrate + NADP+ <=> Oxalosuccinate + NADPH + H+ (R01899, EC 1.1.1.42). Catalysed by isocitrate dehydrogenase: Xfasm12_2249. Then: Oxalosuccinate <=> 2-Oxoglutarate + CO2 (R00268, EC 1.1.1.42). Catalysed by isocitrate dehydrogenase: Xfasm12_2249. Alternatively: Isocitrate + NADP+ <=> 2-Oxoglutarate + CO2 + NADPH + H+ (R00267, EC 1.1.1.42). Catalysed by isocitrate dehydrogenase: Xfasm12_2249. Alternatively: Isocitrate + NAD+ <=> 2-Oxoglutarate + CO2 + NADH + H+ (R00709, EC 1.1.1.41). Catalysed by isocitrate dehydrogenase (NAD+): Xfasm12_2166.
Step 4: 2-Oxoglutarate + Enzyme N6-(lipoyl)lysine => [Dihydrolipoyllysine-residue succinyltransferase] S-succinyldihydrolipoyllysine. 2-Oxoglutarate + Thiamin diphosphate <=> 3-Carboxy-1-hydroxypropyl-ThPP + CO2 (R00621, EC 1.2.4.2). Catalysed by 2-oxoglutarate dehydrogenase E1 component: Xfasm12_0889. Then: 3-Carboxy-1-hydroxypropyl-ThPP + Enzyme N6-(lipoyl)lysine <=> [Dihydrolipoyllysine-residue succinyltransferase] S-succinyldihydrolipoyllysine + Thiamin diphosphate (R03316, EC 1.2.4.2). Catalysed by 2-oxoglutarate dehydrogenase E1 component: Xfasm12_0889. Alternatively: 2-Oxoglutarate + Enzyme N6-(lipoyl)lysine <=> [Dihydrolipoyllysine-residue succinyltransferase] S-succinyldihydrolipoyllysine + CO2 (R01700, EC 1.2.4.2). Catalysed by 2-oxoglutarate dehydrogenase E1 component: Xfasm12_0889.
Step 5: [Dihydrolipoyllysine-residue succinyltransferase] S-succinyldihydrolipoyllysine <=> Succinyl-CoA + Enzyme N6-(dihydrolipoyl)lysine. Succinyl-CoA + Enzyme N6-(dihydrolipoyl)lysine <=> CoA + [Dihydrolipoyllysine-residue succinyltransferase] S-succinyldihydrolipoyllysine (R02570, EC 2.3.1.61). Catalysed by 2-oxoglutarate dehydrogenase E2 component (dihydrolipoamide succinyltransferase): Xfasm12_0888.
Step 6: Enzyme N6-(dihydrolipoyl)lysine <=> Enzyme N6-(lipoyl)lysine. Enzyme N6-(dihydrolipoyl)lysine + NAD+ <=> Enzyme N6-(lipoyl)lysine + NADH + H+ (R07618, EC 1.8.1.4). Catalysed by dihydrolipoyl dehydrogenase: Xfasm12_0886, Xfasm12_1981.
Step 7: Succinyl-CoA <=> Succinate. ATP + Succinate + CoA <=> ADP + Orthophosphate + Succinyl-CoA (R00405, EC 6.2.1.5). Catalysed by succinyl-CoA synthetase alpha subunit: Xfasm12_2118; succinyl-CoA synthetase beta subunit: Xfasm12_2117.
Step 8: Succinate <=> Fumarate. Quinone + Succinate <=> Hydroquinone + Fumarate (R02164, EC 1.3.5.1). Catalysed by succinate dehydrogenase flavoprotein subunit: Xfasm12_0380; succinate dehydrogenase iron-sulfur subunit: Xfasm12_0381; succinate dehydrogenase cytochrome b subunit: Xfasm12_0378; succinate dehydrogenase membrane anchor subunit: Xfasm12_0379.
Step 9: Fumarate <=> (S)-Malate. (S)-Malate <=> Fumarate + H2O (R01082, EC 4.2.1.2). Catalysed by fumarate hydratase, class I: Xfasm12_1109; fumarate hydratase, class II: Xfasm12_0893.
Step 10: (S)-Malate => Oxaloacetate. (S)-Malate + NAD+ <=> Oxaloacetate + NADH + H+ (R00342, EC 1.1.1.37). Catalysed by malate dehydrogenase: Xfasm12_0550. Alternatively: (S)-Malate + Quinone <=> Oxaloacetate + Hydroquinone (R00361, EC 1.1.5.4). Catalysed by malate dehydrogenase (quinone): Xfasm12_1915.

[Reaction sequence 2]
Step 1: Pyruvate + Thiamin diphosphate => 2-(alpha-Hydroxyethyl)thiamine diphosphate. Pyruvate + Thiamin diphosphate <=> 2-(alpha-Hydroxyethyl)thiamine diphosphate + CO2 (R00014, EC 1.2.4.1). Catalysed by pyruvate dehydrogenase E1 component: Xfasm12_1647.
Step 2: 2-(alpha-Hydroxyethyl)thiamine diphosphate + Enzyme N6-(lipoyl)lysine <=> [Dihydrolipoyllysine-residue acetyltransferase] S-acetyldihydrolipoyllysine + Thiamin diphosphate (R03270, EC 1.2.4.1). Catalysed by pyruvate dehydrogenase E1 component: Xfasm12_1647.
Step 3: [Dihydrolipoyllysine-residue acetyltransferase] S-acetyldihydrolipoyllysine <=> Acetyl-CoA + Enzyme N6-(dihydrolipoyl)lysine. Acetyl-CoA + Enzyme N6-(dihydrolipoyl)lysine <=> CoA + [Dihydrolipoyllysine-residue acetyltransferase] S-acetyldihydrolipoyllysine (R02569, EC 2.3.1.12). Catalysed by pyruvate dehydrogenase E2 component (dihydrolipoyllysine-residue acetyltransferase): Xfasm12_1980.
- Alternative to steps 1-3: Pyruvate => Acetyl-CoA. Pyruvate + CoA + NAD+ <=> Acetyl-CoA + CO2 + NADH + H+ (R00209, EC 1.2.1.104). Catalysed by pyruvate dehydrogenase E1 component: Xfasm12_1647; dihydrolipoyl dehydrogenase: Xfasm12_0886, Xfasm12_1981; pyruvate dehydrogenase E2 component (dihydrolipoyllysine-residue acetyltransferase): Xfasm12_1980.
Step 4: Enzyme N6-(dihydrolipoyl)lysine <=> Enzyme N6-(lipoyl)lysine. Reaction R07618 (Xfasm12_0886, Xfasm12_1981), as in step 6 of reaction sequence 1.

This pathway is Citrate cycle (TCA cycle) - Xylella fastidiosa M12.
KEGG pathway xfm00020
Class: Metabolism > Carbohydrate metabolism

[Modules complete in this genome]
- Citrate cycle, first carbon oxidation, oxaloacetate => 2-oxoglutarate (M00010)
- Citrate cycle, second carbon oxidation, 2-oxoglutarate => oxaloacetate (M00011)
- Citrate cycle (TCA cycle, Krebs cycle) (M00009)
- Pyruvate oxidation, pyruvate => acetyl-CoA (M00307)
